DNA replication in Spheniscus mendiculus

Class: Genetic information processing. Proteins placed by automatic annotation (unreviewed entries).

Member: ribonucleoside-diphosphate reductase (EC 1.17.4.1). Genes: RRM1 (FQV24_0006263, A0A8J4IDX1)
  a 2'-deoxyribonucleoside 5'-diphosphate + [thioredoxin]-disulfide + H2O = a ribonucleoside 5'-diphosphate + [thioredoxin]-dithiol [RHEA:23252]
